Xylan degradation in Streptomyces mangrovi

Class: Glycan degradation. Proteins placed by automatic annotation (unreviewed entries).

Other members. Genes: SAMN05192584_10272 (A0A1I3V109), SAMN05192584_110103 (A0A1I4DKU8)
